superpathway of L-asparagine biosynthesis

Organism: Hordeum vulgare subsp. vulgare
Source: BarleyCyc enzyme list, placed on PMN pathways by enzyme name (computationally predicted pathway/genome database)

Identifier: PWY0-1325
Pathway class: L-asparagine Biosynthesis
Sub-pathways: L-asparagine biosynthesis I
Evidence in the reference record: computational

Summary (from the reference record of this pathway):
L-asparagine is synthesized in Escherichia coli from L-aspartate by either of two reactions, utilizing either L-glutamine or ammonia as the amino group donor. Both reactions are ATP driven and yield AMP and pyrophosphate.

The first reaction is catalyzed only by asparagine synthetase B, while the second reaction is catalyzed by both asparagine synthetase A and asparagine synthetase B,

Null mutations in both encoding genes, asnA and asnB, result in asparagine auxotrophy, as does a null mutation only in asnB under conditions of ammonia-limited growth. A null mutation only in asnA has no observable phenotype.

The only known role of asparagine in the metabolism of Escherichia coli is as a constituent of protein.

Review: Reitzer, L. (2004) "Biosynthesis of Glutamate, Aspartate, Asparagine, L-Alanine, and D-Alanine." EcoSal 3.6.1.3 [ECOSAL].

Reaction steps:
[L-asparagine biosynthesis II]
1. ATP + L-aspartate + ammonium => diphosphate + AMP + L-asparagine + H+ (EC 6.3.1.1; ASNSYNA-RXN)
[L-asparagine biosynthesis I]
2. ATP + L-aspartate + L-glutamine + H2O => AMP + diphosphate + L-asparagine + L-glutamate + H+ (EC 6.3.5.4; ASNSYNB-RXN)
   enzyme: L-aspartate:L-glutamine amido-ligase (AMP-forming), encoded by HORVU.MOREX.r3.1HG0085120, HORVU.MOREX.r3.1HG0092430, HORVU.MOREX.r3.5HG0441010, HORVU.MOREX.r3.5HG0465890, HORVU.MOREX.r3.3HG0231180, HORVU.MOREX.r3.4HG0384790

Genes (6): HORVU.MOREX.r3.1HG0085120, HORVU.MOREX.r3.1HG0092430, HORVU.MOREX.r3.5HG0441010, HORVU.MOREX.r3.5HG0465890, HORVU.MOREX.r3.3HG0231180, HORVU.MOREX.r3.4HG0384790
